Galactose metabolism - Rhodoferax sp. WC2427
KEGG pathway rhof00052
Organism: Rhodoferax sp. WC2427 (Prokaryotes > Bacteria > Betaproteobacteria > Rhodoferax)
Genes are placed on KEGG's reference pathway by orthology. The organism may not use every step.
Class: Metabolism > Carbohydrate metabolism

## Galactose degradation, Leloir pathway, galactose => alpha-D-glucose-1P (module M00632, complete in this genome)
Step 1: D-Galactose <=> alpha-D-Galactose (R10619, EC 5.1.3.3). Catalysed by aldose 1-epimerase: AB3G31_10230, AB3G31_16050.
Step 2: alpha-D-Galactose => alpha-D-Galactose 1-phosphate. ATP + alpha-D-Galactose <=> ADP + alpha-D-Galactose 1-phosphate (R01092, EC 2.7.1.6). Catalysed by galactokinase: galK (AB3G31_05455).
Step 3: alpha-D-Galactose 1-phosphate + UDP-glucose <=> UDP-alpha-D-galactose + D-Glucose 1-phosphate. UDP-glucose + alpha-D-Galactose 1-phosphate <=> D-Glucose 1-phosphate + UDP-alpha-D-galactose (R00955, EC 2.7.7.12). Catalysed by UDPglucose--hexose-1-phosphate uridylyltransferase: AB3G31_05460.
Step 4: UDP-alpha-D-galactose <=> UDP-glucose. UDP-glucose <=> UDP-alpha-D-galactose (R00291, EC 5.1.3.2). Catalysed by UDP-glucose 4-epimerase: galE (AB3G31_03275), galE (AB3G31_05465).

## Further reactions
* 2-Dehydro-3-deoxy-D-galactonate => 2-Dehydro-3-deoxy-6-phospho-D-galactonate. ATP + 2-Dehydro-3-deoxy-D-galactonate <=> ADP + 2-Dehydro-3-deoxy-6-phospho-D-galactonate (R03387, EC 2.7.1.58). Catalysed by 2-dehydro-3-deoxygalactonokinase: AB3G31_03700.
* 2-Dehydro-3-deoxy-6-phospho-D-galactonate => D-Glyceraldehyde 3-phosphate. 2-Dehydro-3-deoxy-6-phospho-D-galactonate <=> Pyruvate + D-Glyceraldehyde 3-phosphate (R01064, EC 4.1.2.21). Catalysed by 2-dehydro-3-deoxyphosphogalactonate aldolase: AB3G31_03695.
* Lactose => alpha-D-Glucose + D-Galactose. Lactose + H2O <=> alpha-D-Glucose + D-Galactose (R01678, EC 3.2.1.23). Catalysed by beta-galactosidase: AB3G31_06415.
* alpha-D-Glucose <=> alpha-D-Glucose 6-phosphate. ATP + alpha-D-Glucose <=> ADP + alpha-D-Glucose 6-phosphate (R01786, EC 2.7.1.2). Catalysed by glucokinase: AB3G31_18730.
* Galactan => D-Galactose. Galactan + H2O <=> D-Galactose + Galactan (R01105, EC 3.2.1.23). Catalysed by beta-galactosidase: AB3G31_06415.
* alpha-D-Galactosyl-(1->3)-1D-myo-inositol <=> D-Galactose + myo-Inositol. alpha-D-Galactosyl-(1->3)-1D-myo-inositol + H2O <=> myo-Inositol + D-Galactose (R01194, EC 3.2.1.22). Catalysed by alpha-galactosidase: AB3G31_05480; alpha-galactosidase: AB3G31_05470.
* Raffinose => Sucrose. Raffinose + H2O <=> D-Galactose + Sucrose (R01103, EC 3.2.1.22). Catalysed by alpha-galactosidase: AB3G31_05480; alpha-galactosidase: AB3G31_05470.
* Sucrose => D-Glucose + D-Fructose. Sucrose + H2O <=> D-Fructose + D-Glucose (R00801, EC 3.2.1.10, 3.2.1.20, 3.2.1.26). Catalysed by oligo-1,6-glucosidase: AB3G31_01420, AB3G31_08025; alpha-glucosidase: AB3G31_01045, AB3G31_21965; beta-fructofuranosidase: AB3G31_16910.
* Raffinose => Melibiose. Raffinose + H2O <=> Melibiose + D-Fructose (R02410, EC 3.2.1.26). Catalysed by beta-fructofuranosidase: AB3G31_16910.
* Melibiose => D-Galactose + D-Glucose. Melibiose + H2O <=> D-Galactose + D-Glucose (R01101, EC 3.2.1.22). Catalysed by alpha-galactosidase: AB3G31_05480; alpha-galactosidase: AB3G31_05470.
* Stachyose => D-Galactose + Raffinose. Stachyose + H2O <=> Raffinose + D-Galactose (R03634, EC 3.2.1.22). Catalysed by alpha-galactosidase: AB3G31_05480; alpha-galactosidase: AB3G31_05470.
* Stachyose => D-Gal alpha 1->6D-Gal alpha 1->6D-Glucose. Stachyose + H2O <=> D-Gal alpha 1->6D-Gal alpha 1->6D-Glucose + D-Fructose (R03635, EC 3.2.1.26). Catalysed by beta-fructofuranosidase: AB3G31_16910.
* D-Gal alpha 1->6D-Gal alpha 1->6D-Glucose => Melibiose + D-Galactose. D-Gal alpha 1->6D-Gal alpha 1->6D-Glucose + H2O <=> D-Galactose + Melibiose (R05549, EC 3.2.1.22). Catalysed by alpha-galactosidase: AB3G31_05480; alpha-galactosidase: AB3G31_05470.
* D-Glucose 1-phosphate <=> alpha-D-Glucose 6-phosphate (R00959, EC 5.4.2.2). Catalysed by phosphoglucomutase: pgm (AB3G31_12065).
* 3-beta-D-Galactosyl-sn-glycerol <=> Glycerol + D-Galactose. 3-beta-D-Galactosyl-sn-glycerol + H2O <=> D-Galactose + Glycerol (R01104, EC 3.2.1.22). Catalysed by alpha-galactosidase: AB3G31_05480; alpha-galactosidase: AB3G31_05470.
* Epimelibiose <=> D-Mannose + D-Galactose. Epimelibiose + H2O <=> D-Mannose + D-Galactose (R01329, EC 3.2.1.22). Catalysed by alpha-galactosidase: AB3G31_05480; alpha-galactosidase: AB3G31_05470.
* Melibiitol <=> D-Sorbitol + D-Galactose. Melibiitol + H2O <=> D-Sorbitol + D-Galactose (R02926, EC 3.2.1.22). Catalysed by alpha-galactosidase: AB3G31_05480; alpha-galactosidase: AB3G31_05470.

## Modules complete in this genome
* Galactose degradation, Leloir pathway, galactose => alpha-D-glucose-1P (M00632)
* UDP-Gal biosynthesis, Gal => UDP-Gal (M00554)
